Organism: Parapontixanthobacter aurantiacus. Proteins placed by automatic annotation (unreviewed entries).

Sub-pathway: (R)-lactate from methylglyoxal
Step 2 of 2: hydroxyacylglutathione hydrolase (EC 3.1.2.6). Genes: gloB (GRI38_05635, A0A844ZES7)
  an S-(2-hydroxyacyl)glutathione + H2O = a 2-hydroxy carboxylate + glutathione + H(+) [RHEA:21864]

Pathway: methylglyoxal degradation (secondary metabolite metabolism) in Parapontixanthobacter aurantiacus.
